Protein glycosylation in Asticcacaulis excentricus CB 48

Class: Protein modification. Proteins placed by automatic annotation (unreviewed entries).

Other members. Genes: Astex_1591 (E8RQM9)
